MapMan bin: Lipid metabolism > fatty acid biosynthesis > acetyl-CoA generation > plastidial pyruvate dehydrogenase complex > dihydrolipoamide acetyltransferase component E2
Species: Malus domestica
Database: MapMan bin assignment (PLAZA 5.0)
Identifier: 5.1.2.2.2
Parent bin: Lipid metabolism > fatty acid biosynthesis > acetyl-CoA generation > plastidial pyruvate dehydrogenase complex

Genes assigned to this bin (4):
MD13G1043400, MD10G1046900, MD16G1044200, MD05G1040900
